Organism: Anaerobacillus alkalilacustris. Proteins placed by automatic annotation (unreviewed entries).

Sub-pathway: L-homoserine from L-aspartate
Step 1 of 3: aspartate kinase (EC 2.7.2.4). Genes: BKP37_13015 (A0A1S2LJM2), BKP37_11410 (A0A1S2LKX8), BKP37_09480 (A0A1S2LNH8)
  L-aspartate + ATP = 4-phospho-L-aspartate + ADP [RHEA:23776]
Step 2 of 3: aspartate-semialdehyde dehydrogenase (EC 1.2.1.11). Genes: asd (BKP37_11415, A0A1S2LLD1)
  L-aspartate 4-semialdehyde + phosphate + NADP(+) = 4-phospho-L-aspartate + NADPH + H(+) [RHEA:24284]
Step 3 of 3: homoserine dehydrogenase (EC 1.1.1.3). Genes: BKP37_10245 (A0A1S2LPQ6), BKP37_05030 (A0A1S2LWP9), BKP37_04650 (A0A1S2LZD6)
  L-homoserine + NADP(+) = L-aspartate 4-semialdehyde + NADPH + H(+) [RHEA:15761]

Sub-pathway: L-methionine from L-homocysteine (MetH route)
Step 1 of 1: methionine synthase (EC 2.1.1.13). Genes: BKP37_07620 (A0A1S2LR18)
  (6S)-5-methyl-5,6,7,8-tetrahydrofolate + L-homocysteine = (6S)-5,6,7,8-tetrahydrofolate + L-methionine [RHEA:11172]

Sub-pathway: O-acetyl-L-homoserine from L-homoserine
Step 1 of 1: homoserine O-acetyltransferase (EC 2.3.1.31). Genes: metAA (BKP37_10820, A0A1S2LKH0)
  L-homoserine + acetyl-CoA = O-acetyl-L-homoserine + CoA [RHEA:13701]

Pathway: L-methionine biosynthesis via de novo pathway (amino-acid biosynthesis) in Anaerobacillus alkalilacustris.
